Pathway: Amyotrophic lateral sclerosis - Rousettus aegyptiacus (Egyptian rousette)
KEGG pathway ray05014
Organism: Rousettus aegyptiacus (Egyptian rousette) (Eukaryotes > Animals > Mammals > Chiroptera)
Genes are placed on KEGG's reference pathway by orthology. The organism may not use every step.
Class: Human Diseases > Neurodegenerative disease

Amyotrophic lateral sclerosis (ALS) is a neurodegenerative disorder characterized by a progressive degeneration of motor neurons in the brain and spinal cord. In 90% of patients, ALS is sporadic, with no clear genetic linkage. On the other hand, the remaining 10% of cases show familial inheritance, with mutations in SOD1, TDP43(TARDBP), FUS, or C9orf72 genes being the most frequent causes. In spite of such difference, familial ALS and sporadic ALS have similarities in their pathological features. Proposed disease mechanisms contributing to motor neuron degeneration in ALS are: impaired proteostasis, aberrant RNA processing, mitochondrial disfunction and oxidative stress, microglia activation, and axonal dysfunction.

[Interactions and regulation (reference wiring, genes placed by orthology)]
- APAF1 activates CASP9.
- CASP9 activates CASP3.
- CASP1 activates BID.
- TARDBP inhibits ND1 group (ND1, ND2, ND3, ND4, ND4L, ND5, ND6, NDUFV1, NDUFV2, NDUFV3, NDUFA2, NDUFA3, COXFA4, COXFA4L2, NDUFA5, NDUFA6, NDUFA7, NDUFA8, NDUFA9, NDUFA10, NDUFAB1, NDUFA11, NDUFA12, NDUFA13, NDUFB1, NDUFB2, NDUFB3, NDUFB4, NDUFB5, NDUFB6, NDUFB7, NDUFB8, NDUFB9, NDUFB10, NDUFB11, NDUFS1, NDUFS2, NDUFS3, NDUFS4, NDUFS5, NDUFS6, NDUFS7, NDUFS8, NDUFC1, NDUFC2).
- BCL2L1 has lost its interaction with 107518128 [CYC].
- 107518128 [CYC] activates CASP9.
- BAX indirectly activates 107518128 [CYC].
- BAD indirectly activates 107518128 [CYC].
- BCL2 binds SOD1.
- SOD1 activates Superoxide/Hydrogen peroxide/Peroxynitrite.
- SOD1 inhibits BCL2, TOMM40/TOMM40L and VDAC1.
- SOD1 indirectly inhibits SDHA group (SDHA, SDHB, SDHC, SDHD) and COX3 group (COX3, COX1, COX2, COX7A2L, 107502351 [COX4], 107512889 [COX4], 107510524 [COX5A], 107509970 [COX5B], 107505626 [COX6A], 107501251 [COX6A], 107513145 [COX6B], 107515431 [COX6B], 107497665 [COX6B], 107511938 [COX6C], 107507599 [COX6C], 107509286 [COX7A], 107497645 [COX7A], 107503849 [COX7B], 107519004 [COX7B], 107498048 [COX7C], 107497080 [COX8]).
- Superoxide/Hydrogen peroxide/Peroxynitrite inhibits SLC1A2.
- BCL2 has lost its interaction with 107518128 [CYC].
- ALS2 binds RAC1.
- ALS2 has lost its interaction with RAB5A.
- NOS2 activates Nitric oxide.
- PINK1 activates PRKN.
- The complex of TBK1 + TANK activates SMCR8 by phosphorylation.
- The complex of TBK1 + TANK has lost its interaction with OPTN and SQSTM1.
- SQSTM1 has lost its interaction with MAP1LC3B/MAP1LC3A/107507227 [MAP1LC].
- OPTN has lost its interaction with MAP1LC3B/MAP1LC3A/107507227 [MAP1LC].
- MTOR inhibits the complex of ULK1/ULK2 + ATG13 + RB1CC1 + ATG101 by phosphorylation.
- The complex of C9orf72 + WDR41 + SMCR8 activates RAB8A/RAB39B.
- RAB1A has lost its interaction with C9orf72.
- C9orf72 has lost its interaction with the complex of ULK1/ULK2 + ATG13 + RB1CC1 + ATG101.
- AMBRA1 activates the complex of BECN1/BECN2 + PIK3R4 + NRBF2 + PIK3C3 + ATG14 by phosphorylation.
- The complex of BECN1/BECN2 + PIK3R4 + NRBF2 + PIK3C3 + ATG14 activates 1-Phosphatidyl-1D-myo-inositol 3-phosphate.
- 1-Phosphatidyl-1D-myo-inositol 3-phosphate activates WIPI1/WIPI2.
- ATG2A/ATG2B binds WIPI1/WIPI2.
- SOD1 inhibits the complex of PSMA6 group (PSMA6, PSMA2, PSMA4, PSMA7, PSMA8, PSMA5, PSMA1, PSMA3, PSMB6, PSMB7, PSMB3, PSMB2, PSMB5, PSMB1, PSMB4) + PSMC2 group (PSMC2, PSMC1, PSMC4, PSMC6, PSMC3, PSMC5, PSMD2, PSMD1, PSMD3, PSMD9, PSMD12, PSMD11, PSMD6, PSMD7, PSMD13, PSMD4, PSMD14, PSMD8, ADRM1, SEM1) by phosphorylation.
- SOD1 has lost its interaction with PPP3CB group (PPP3CB, PPP3CA, PPP3CC, PPP3R1, PPP3R2).
- SOD1 inhibits DERL1.
- PPP3CB group has lost its interaction with TARDBP.
- TARDBP indirectly inhibits the complex of PSMA6 group + PSMC2 group.
- The complex of ULK1/ULK2 + ATG13 + ATG101 activates the complex of BECN1/BECN2 + PIK3R4 + NRBF2 + PIK3C3 + ATG14 by phosphorylation.
- NCBP1 binds RNA.
- NXF3/NXF1/107506262 [NXF] binds RNA.
- ALYREF binds RNA.
- NXT2/NXT1 binds RNA.
- SRSF3/SRSF7 binds RNA.
- The complex of PRKN + HDAC6 activates TARDBP by ubiquitination.
- TARDBP has lost its interaction with RNA.
- FUS has lost its interaction with RNA.
- ATXN2/ATXN2L has lost its interaction with RNA.
- HNRNPA1 group (HNRNPA1, HNRNPA3, HNRNPA2B1, 107508350 [HNRNPA1_3], 107514871 [HNRNPA1_3], 107500742 [HNRNPA1_3]) has lost its interaction with RNA.
- L-Glutamate activates GRIA1 group (GRIA1, GRIA2, GRIN1, GRIN2A, GRIN2B, GRIN2C, GRIN2D).
- SOD1 inhibits HSPA5 by phosphorylation.
- HSPA5 inhibits ATF6, ERN1 and EIF2AK3 by phosphorylation.
- ERN1 activates XBP1 and TRAF2.
- TRAF2 activates MAP3K5 and 107504291 [CASP12].
- ATF6 induces expression of DDIT3.
- EIF2AK3 activates EIF2S1.
- EIF2S1 activates ATF4.
- ATF4 induces expression of DDIT3.
- CHCHD10 has lost its interaction with TARDBP.
- VAPB inhibits ATF6 by phosphorylation.
- TNF activates TNFRSF1A/TNFRSF1B.
- TNFRSF1A/TNFRSF1B activates DAXX.
- DAXX activates MAP3K5.
- MAP3K5 activates MAP2K3 and MAP2K6 by phosphorylation.
- MAP2K6 activates MAPK14 group (MAPK14, MAPK13, MAPK12, MAPK11) by phosphorylation.
- MAPK14 group phosphorylates NEFL, NEFM and NEFH.
- NEFH inhibits KIF5C group (KIF5C, KIF5B, KIF5A, KLC3, KLC2, KLC1, KLC4).
- NEFM inhibits KIF5C group.
- NEFL inhibits KIF5C group.
- MAP2K3 activates MAPK14 group by phosphorylation.
- NOS1 activates Nitric oxide.
- NRG1/NRG2/NRG3 has lost its interaction with ERBB4.
- Copper activates SOD1.
- SOD1 activates Hydrogen peroxide.
- GPX2 group (GPX2, GPX8, GPX5, GPX1, GPX3, GPX7, 107505650 [gpx]) activates H2O.
- CAT activates H2O.
- SOD1 activates Hydroxyl radical.
- Hydroxyl radical inhibits NEFL, NEFM and NEFH.
- SOD1 inhibits NEFL.
- PRPH binds NEFL, NEFM and NEFH.
- SOD1 inhibits the complex of DCTN1 group (DCTN1, DCTN2, DCTN3, DCTN4, DCTN5, DCTN6, ACTR1A, ACTR1B, ACTR10) + DNAH12 group (DNAH12, DNAH10, DNAH1, DNAH6, DNAH5, DNAH2, DNAH8, DNAH7, DNAH17, DNAH11, DNAH9, DNAH3, DNAH14, DNALI1, DNAI1, DNAI2, DNAL1, DNAL4, 107515470 [DNAH]).

[Genes]
- TP53 (107515689): cellular tumor antigen p53 isoform X1 [K04451]
- CASP1 (107504293): caspase-1 isoform X1 [K01370; EC 3.4.22.36]
- BID (107500447): BH3-interacting domain death agonist isoform X1 [K04726]
- BCL2 (107503915): apoptosis regulator Bcl-2 isoform X1 [K02161]
- BCL2L1 (107512887): bcl-2-like protein 1 isoform X1 [K04570]
- BAX (107498831): apoptosis regulator BAX isoform X1 [K02159]
- BAD (107497091): bcl2-associated agonist of cell death [K02158]
- APAF1 (107517482): apoptotic protease-activating factor 1 [K02084]
- 107518128: cytochrome c [K08738]
- CASP9 (107501830): caspase-9 [K04399; EC 3.4.22.62]
- CASP3 (107510456): caspase-3 [K02187; EC 3.4.22.56]
- SOD1 (107519576): superoxide dismutase [Cu-Zn] [K04565; EC 1.15.1.1]
- ND1 (3666157): NADH dehydrogenase subunit 1 [K03878; EC 7.1.1.2]
- ND2 (3666158): NADH dehydrogenase subunit 2 [K03879; EC 7.1.1.2]
- ND3 (3666159): NADH dehydrogenase subunit 3 [K03880; EC 7.1.1.2]
- ND4 (3666160): NADH dehydrogenase subunit 4 [K03881; EC 7.1.1.2]
- ND4L (3666161): NADH dehydrogenase subunit 4L [K03882; EC 7.1.1.2]
- ND5 (3666162): NADH dehydrogenase subunit 5 [K03883; EC 7.1.1.2]
- ND6 (3666163): NADH dehydrogenase subunit 6 [K03884; EC 7.1.1.2]
- NDUFV1 (107503551): NADH dehydrogenase [ubiquinone] flavoprotein 1, mitochondrial [K03942; EC 7.1.1.2]
- NDUFV2 (107498174): NADH dehydrogenase [ubiquinone] flavoprotein 2, mitochondrial isoform X1 [K03943; EC 7.1.1.2]
- NDUFV3 (107510187): NADH dehydrogenase [ubiquinone] flavoprotein 3, mitochondrial isoform X2 [K03944]
- NDUFA2 (107521562): NADH dehydrogenase [ubiquinone] 1 alpha subcomplex subunit 2 [K03946]
- NDUFA3 (107503054): NADH dehydrogenase [ubiquinone] 1 alpha subcomplex subunit 3 [K03947]
- COXFA4 (107518757): cytochrome c oxidase subunit NDUFA4 [K03948]
- COXFA4L2 (107501488): NADH dehydrogenase [ubiquinone] 1 alpha subcomplex subunit 4-like 2 [K03948]
- NDUFA5 (107500215): NADH dehydrogenase [ubiquinone] 1 alpha subcomplex subunit 5 [K03949]
- NDUFA6 (107505569): NADH dehydrogenase [ubiquinone] 1 alpha subcomplex subunit 6 [K03950]
- NDUFA7 (107519918): NADH dehydrogenase [ubiquinone] 1 alpha subcomplex subunit 7 isoform X1 [K03951]
- NDUFA8 (107516331): NADH dehydrogenase [ubiquinone] 1 alpha subcomplex subunit 8 [K03952]
- NDUFA9 (107513442): NADH dehydrogenase [ubiquinone] 1 alpha subcomplex subunit 9, mitochondrial [K03953]
- NDUFA10 (107510586): NADH dehydrogenase [ubiquinone] 1 alpha subcomplex subunit 10, mitochondrial isoform X2 [K03954]
- NDUFAB1 (107516106): acyl carrier protein, mitochondrial [K03955]
- NDUFA11 (107510995): NADH dehydrogenase [ubiquinone] 1 alpha subcomplex subunit 11 [K03956]
- NDUFA12 (107519774): NADH dehydrogenase [ubiquinone] 1 alpha subcomplex subunit 12 [K11352]
- NDUFA13 (107503701): NADH dehydrogenase [ubiquinone] 1 alpha subcomplex subunit 13 [K11353]
- NDUFB1 (107511238): LOW QUALITY PROTEIN: NADH dehydrogenase [ubiquinone] 1 beta subcomplex subunit 1 [K03957]
- NDUFB2 (107504059): NADH dehydrogenase [ubiquinone] 1 beta subcomplex subunit 2, mitochondrial [K03958]
- NDUFB3 (107503161): NADH dehydrogenase [ubiquinone] 1 beta subcomplex subunit 3 isoform X1 [K03959]
- NDUFB4 (107517762): NADH dehydrogenase [ubiquinone] 1 beta subcomplex subunit 4 [K03960]
- NDUFB5 (107501648): NADH dehydrogenase [ubiquinone] 1 beta subcomplex subunit 5, mitochondrial isoform X1 [K03961]
- NDUFB6 (107502802): NADH dehydrogenase [ubiquinone] 1 beta subcomplex subunit 6 [K03962]
- NDUFB7 (107519420): NADH dehydrogenase [ubiquinone] 1 beta subcomplex subunit 7 [K03963]
- NDUFB8 (107499769): NADH dehydrogenase [ubiquinone] 1 beta subcomplex subunit 8, mitochondrial [K03964]
- NDUFB9 (107521586): NADH dehydrogenase [ubiquinone] 1 beta subcomplex subunit 9 isoform X1 [K03965]
- NDUFB10 (107506067): NADH dehydrogenase [ubiquinone] 1 beta subcomplex subunit 10 [K03966]
- NDUFB11 (107501551): NADH dehydrogenase [ubiquinone] 1 beta subcomplex subunit 11, mitochondrial [K11351]
- NDUFS1 (107505180): NADH-ubiquinone oxidoreductase 75 kDa subunit, mitochondrial isoform X1 [K03934; EC 7.1.1.2]
- NDUFS2 (107504677): NADH dehydrogenase [ubiquinone] iron-sulfur protein 2, mitochondrial [K03935; EC 7.1.1.2]
- NDUFS3 (107511837): NADH dehydrogenase [ubiquinone] iron-sulfur protein 3, mitochondrial [K03936; EC 7.1.1.2]
- NDUFS4 (107509658): NADH dehydrogenase [ubiquinone] iron-sulfur protein 4, mitochondrial [K03937]
- NDUFS5 (107517069): NADH dehydrogenase [ubiquinone] iron-sulfur protein 5 [K03938]
- NDUFS6 (107499974): NADH dehydrogenase [ubiquinone] iron-sulfur protein 6, mitochondrial [K03939]
- NDUFS7 (107500941): NADH dehydrogenase [ubiquinone] iron-sulfur protein 7, mitochondrial [K03940; EC 7.1.1.2]
- NDUFS8 (107503528): NADH dehydrogenase [ubiquinone] iron-sulfur protein 8, mitochondrial [K03941; EC 7.1.1.2]
- NDUFC1 (107515342): NADH dehydrogenase [ubiquinone] 1 subunit C1, mitochondrial [K03967]
- NDUFC2 (107519203): NADH dehydrogenase [ubiquinone] 1 subunit C2 [K03968]
- SDHA (107499960): succinate dehydrogenase [ubiquinone] flavoprotein subunit, mitochondrial isoform X1 [K00234; EC 1.3.5.1]
- SDHB (107501827): succinate dehydrogenase [ubiquinone] iron-sulfur subunit, mitochondrial [K00235; EC 1.3.5.1]
- SDHC (107504683): succinate dehydrogenase cytochrome b560 subunit, mitochondrial isoform X1 [K00236]
- SDHD (107512967): succinate dehydrogenase [ubiquinone] cytochrome b small subunit, mitochondrial isoform X1 [K00237]
- 107515880: cytochrome b-c1 complex subunit Rieske, mitochondrial [K00411; EC 7.1.1.8]
- CYTB (3666156): cytochrome b [K00412]
- 107503471: ubiquinol-cytochrome c reductase cytochrome c1 subunit [K00413]
- 107513320: ubiquinol-cytochrome c reductase core subunit 1 [K00414]
- 107516078: ubiquinol-cytochrome c reductase core subunit 2 [K00415]
- 107517907: ubiquinol-cytochrome c reductase subunit 6 [K00416]
- 107500346: ubiquinol-cytochrome c reductase subunit 7 [K00417]
- 107497034: cytochrome b-c1 complex subunit 8 [K00418]
- 107520492: ubiquinol-cytochrome c reductase subunit 9 [K00419]
- 107500917: ubiquinol-cytochrome c reductase subunit 10 [K00420]
- COX3 (3666155): cytochrome c oxidase subunit III [K02262]
- COX1 (3666153): cytochrome c oxidase subunit I [K02256; EC 7.1.1.9]
- COX2 (3666154): cytochrome c oxidase subunit II [K02261]
- 107502351: cytochrome c oxidase subunit 4 [K02263]
- 107512889: cytochrome c oxidase subunit 4 [K02263]
- 107510524: cytochrome c oxidase subunit 5a [K02264]
- 107509970: cytochrome c oxidase subunit 5b [K02265]
- 107505626: cytochrome c oxidase subunit 6a [K02266]
- 107501251: cytochrome c oxidase subunit 6a [K02266]
- 107513145: LOW QUALITY PROTEIN: cytochrome c oxidase subunit 6B1-like [K02267]
- 107515431: cytochrome c oxidase subunit 6b [K02267]
- 107497665: cytochrome c oxidase subunit 6b [K02267]
- 107511938: LOW QUALITY PROTEIN: cytochrome c oxidase subunit 6C-like [K02268]
- 107507599: cytochrome c oxidase subunit 6c [K02268]
- 107509286: cytochrome c oxidase subunit 7a [K02270]
- COX7A2L (107509593): cytochrome c oxidase subunit 7a [K02270]
- 107497645: cytochrome c oxidase subunit 7a [K02270]
- 107503849: cytochrome c oxidase subunit 7B, mitochondrial [K02271]
- 107519004: cytochrome c oxidase subunit 7b [K02271]
- 107498048: cytochrome c oxidase subunit 7c [K02272]
- 107497080: cytochrome c oxidase subunit 8 [K02273]
- ATP5F1A (107512344): ATP synthase subunit alpha, mitochondrial [K02132]
- ATP5F1B (107521221): ATP synthase subunit beta, mitochondrial [K02133; EC 7.1.2.2]
- ATP5F1C (107505971): ATP synthase subunit gamma, mitochondrial isoform X1 [K02136]
- ATP5F1D (107500926): ATP synthase subunit delta, mitochondrial [K02134]
- ATP5F1E (107500091): ATP synthase subunit epsilon, mitochondrial [K02135]
- ATP6 (3666151): ATP synthase F0 subunit 6 [K02126]
- ATP5PB (107516139): ATP synthase F(0) complex subunit B1, mitochondrial [K02127]
- ATP5MC2 (107509866): ATP synthase F(0) complex subunit C2, mitochondrial isoform X1 [K02128]
- ATP5MC3 (107504969): ATP synthase F(0) complex subunit C3, mitochondrial [K02128]
- ATP5PD (107503791): ATP synthase subunit d, mitochondrial [K02138]
- ATP5PO (107520368): ATP synthase subunit O, mitochondrial [K02137]
- ATP5PF (107508540): ATP synthase-coupling factor 6, mitochondrial isoform X2 [K02131]
- ATP8 (3666152): ATP synthase F0 subunit 8 [K02125]
- VDAC1 (107506795): voltage-dependent anion-selective channel protein 1 [K05862]
- TOMM40 (107513476): mitochondrial import receptor subunit TOM40 homolog [K11518]
- TOMM40L (107504679): mitochondrial import receptor subunit TOM40B [K11518]
- MCU (107516793): calcium uniporter protein, mitochondrial [K20858]
- PINK1 (107513041): serine/threonine-protein kinase PINK1, mitochondrial [K05688; EC 2.7.11.1]
- PRKN (107501685): E3 ubiquitin-protein ligase parkin isoform X1 [K04556; EC 2.3.2.31]
- OPTN (107504847): optineurin isoform X1 [K19946]
- SQSTM1 (107512321): sequestosome-1 isoform X1 [K14381]
- MAP1LC3B (107502341): microtubule-associated proteins 1A/1B light chain 3B [K10435]
- 107507227: LOW QUALITY PROTEIN: microtubule-associated proteins 1A/1B light chain 3C-like [K10435]
- MAP1LC3A (107500801): microtubule-associated proteins 1A/1B light chain 3A [K10435]
- TBK1 (107508222): serine/threonine-protein kinase TBK1 isoform X1 [K05410; EC 2.7.11.10]
- TANK (107499880): TRAF family member-associated NF-kappa-B activator isoform X1 [K12650]
- WDR41 (107501525): WD repeat-containing protein 41 isoform X2 [K23610]
- SMCR8 (107511080): guanine nucleotide exchange protein SMCR8 isoform X1 [K23611]
- C9orf72 (107516484): guanine nucleotide exchange C9orf72 homolog [K23609]
- RAB8A (107517240): ras-related protein Rab-8A [K07901]
- RAB39B (107504341): ras-related protein Rab-39B [K07925]
- RAB1A (107518312): ras-related protein Rab-1A [K07874]
- MTOR (107513109): serine/threonine-protein kinase mTOR isoform X2 [K07203; EC 2.7.11.1]
- ULK1 (107511543): serine/threonine-protein kinase ULK1 isoform X1 [K21357; EC 2.7.11.1]
- ULK2 (107511063): serine/threonine-protein kinase ULK2 isoform X1 [K08269; EC 2.7.11.1]
- ATG101 (107509824): autophagy-related protein 101 isoform X1 [K19730]
- ATG13 (107511859): autophagy-related protein 13 isoform X1 [K08331]
- RB1CC1 (107502095): RB1-inducible coiled-coil protein 1 isoform X1 [K17589]
- AMBRA1 (107511862): activating molecule in BECN1-regulated autophagy protein 1 isoform X1 [K17985]
- BECN1 (107513845): beclin-1 [K08334]
- BECN2 (107497279): beclin-2 [K08334]
- PIK3R4 (107508463): phosphoinositide 3-kinase regulatory subunit 4 isoform X1 [K08333; EC 2.7.11.1]
- ATG14 (107510917): beclin 1-associated autophagy-related key regulator [K17889]
- NRBF2 (107517970): nuclear receptor-binding factor 2 isoform X1 [K21246]
- PIK3C3 (107500133): phosphatidylinositol 3-kinase catalytic subunit type 3 isoform X1 [K00914; EC 2.7.1.137]
- ATG2A (107517101): autophagy-related protein 2 homolog A isoform X1 [K17906]
- ATG2B (107518323): autophagy-related protein 2 homolog B isoform X1 [K17906]
- WIPI1 (107510293): WD repeat domain phosphoinositide-interacting protein 1 isoform X1 [K17908]
- WIPI2 (107505308): WD repeat domain phosphoinositide-interacting protein 2 isoform X3 [K17908]
- ALS2 (107503166): alsin isoform X1 [K04575]
- RAB5A (107497819): ras-related protein Rab-5A [K07887]
- RAC1 (107515925): ras-related C3 botulinum toxin substrate 1 isoform X2 [K04392]
- CHMP2B (107511461): charged multivesicular body protein 2b [K12192]
- 107505358: polyphosphoinositide phosphatase-like [K22913; EC 3.1.3.-]
- FIG4 (107519380): polyphosphoinositide phosphatase [K22913; EC 3.1.3.-]
- SPG11 (107505834): spatacsin isoform X1 [K19026]
- PPP3CB (107516843): serine/threonine-protein phosphatase 2B catalytic subunit beta isoform isoform X1 [K04348; EC 3.1.3.16]
- PPP3CA (107517885): serine/threonine-protein phosphatase 2B catalytic subunit alpha isoform isoform X3 [K04348; EC 3.1.3.16]
- PPP3CC (107509227): serine/threonine-protein phosphatase 2B catalytic subunit gamma isoform isoform X1 [K04348; EC 3.1.3.16]
- PPP3R1 (107506933): calcineurin subunit B type 1 [K06268]
- PPP3R2 (107499586): calcineurin subunit B type 2 [K06268]
- UBQLN4 (107521518): ubiquilin-4 [K04523]
- UBQLN1 (107502806): ubiquilin-1 isoform X1 [K04523]
- UBQLN2 (107521927): ubiquilin-2 [K04523]
- 107501057: ubiquilin [K04523]
- VCP (107502827): LOW QUALITY PROTEIN: transitional endoplasmic reticulum ATPase [K13525]
- DERL1 (107503228): derlin-1 [K11519]
- PSMA6 (107514414): proteasome subunit alpha type-6 [K02730; EC 3.4.25.1]
- PSMA2 (107497282): proteasome subunit alpha type-2 [K02726; EC 3.4.25.1]
- PSMA4 (107500521): proteasome subunit alpha type-4 [K02728; EC 3.4.25.1]
- PSMA7 (107503668): proteasome subunit alpha type-7 isoform X1 [K02731; EC 3.4.25.1]
- PSMA8 (107518428): proteasome subunit alpha-type 8 [K02731; EC 3.4.25.1]
- PSMA5 (107516149): proteasome subunit alpha type-5 [K02729; EC 3.4.25.1]
- PSMA1 (107519400): proteasome subunit alpha type-1 [K02725; EC 3.4.25.1]
- PSMA3 (107502125): proteasome subunit alpha type-3 [K02727; EC 3.4.25.1]
- PSMB6 (107509459): proteasome subunit beta type-6 [K02738; EC 3.4.25.1]
- PSMB7 (107506651): proteasome subunit beta type-7 [K02739; EC 3.4.25.1]
- PSMB3 (107520678): proteasome subunit beta type-3 [K02735; EC 3.4.25.1]
- PSMB2 (107512091): proteasome subunit beta type-2 [K02734; EC 3.4.25.1]
- PSMB5 (107498041): proteasome subunit beta type-5 [K02737; EC 3.4.25.1]
- PSMB1 (107500159): proteasome subunit beta type-1 [K02732; EC 3.4.25.1]
- PSMB4 (107499048): proteasome subunit beta type-4 [K02736; EC 3.4.25.1]
- PSMC2 (107511508): 26S proteasome regulatory subunit 7 [K03061]
- PSMC1 (107515474): 26S proteasome regulatory subunit 4 [K03062]
- PSMC4 (107521811): 26S proteasome regulatory subunit 6B [K03063]
- PSMC6 (107498130): 26S proteasome regulatory subunit 10B [K03064]
- PSMC3 (107511840): 26S proteasome regulatory subunit 6A [K03065]
- PSMC5 (107501981): 26S proteasome regulatory subunit 8 isoform X1 [K03066]
- PSMD2 (107504916): 26S proteasome non-ATPase regulatory subunit 2 [K03028]
- PSMD1 (107504976): 26S proteasome non-ATPase regulatory subunit 1 isoform X1 [K03032]
- PSMD3 (107520710): 26S proteasome non-ATPase regulatory subunit 3 [K03033]
- PSMD9 (107515236): 26S proteasome non-ATPase regulatory subunit 9 isoform X1 [K06693]
- PSMD12 (107502179): 26S proteasome non-ATPase regulatory subunit 12 [K03035]
- PSMD11 (107514642): 26S proteasome non-ATPase regulatory subunit 11 [K03036]
- PSMD6 (107513474): 26S proteasome non-ATPase regulatory subunit 6 [K03037]
- PSMD7 (107511919): 26S proteasome non-ATPase regulatory subunit 7 [K03038]
- PSMD13 (107506504): 26S proteasome non-ATPase regulatory subunit 13 isoform X1 [K03039]
- PSMD4 (107498998): 26S proteasome non-ATPase regulatory subunit 4 isoform X1 [K03029]
- PSMD14 (107508548): 26S proteasome non-ATPase regulatory subunit 14 [K03030]
- PSMD14 (107499882): 26S proteasome non-ATPase regulatory subunit 14 [K03030]
- PSMD8 (107520970): 26S proteasome non-ATPase regulatory subunit 8 isoform X2 [K03031]
- ADRM1 (107503669): proteasomal ubiquitin receptor ADRM1 [K06691]
- SEM1 (107504477): 26S proteasome complex subunit SEM1 [K10881]
- HDAC6 (107515022): histone deacetylase 6 isoform X1 [K11407; EC 3.5.1.98]
- TARDBP (107513107): TAR DNA-binding protein 43 [K23600]
- FUS (107503992): RNA-binding protein FUS isoform X1 [K13098]
- HNRNPA1 (107521075): heterogeneous nuclear ribonucleoprotein A1 isoform X1 [K12741]
- 107508350: LOW QUALITY PROTEIN: heterogeneous nuclear ribonucleoprotein A1-like [K12741]
- HNRNPA3 (107514670): heterogeneous nuclear ribonucleoprotein A3 isoform X1 [K12741]
- 107514871: heterogeneous nuclear ribonucleoprotein A1-like 2 [K12741]
- 107500742: LOW QUALITY PROTEIN: heterogeneous nuclear ribonucleoprotein A3-like [K12741]
- HNRNPA2B1 (107505661): heterogeneous nuclear ribonucleoproteins A2/B1 isoform X1 [K13158]
- ATXN2 (107513252): ataxin-2 isoform X1 [K23625]
- ATXN2L (107515800): ataxin-2-like protein isoform X1 [K23625]
- MATR3 (107506226): matrin-3 isoform X1 [K13213]
- ANG (107521161): angiogenin isoform X1 [K16631; EC 3.1.27.-]
- 107498892: angiogenin-like [K16631; EC 3.1.27.-]
- NCBP1 (107511680): nuclear cap-binding protein subunit 1 isoform X1 [K12882]
- ALYREF (107520286): THO complex subunit 4 [K12881]
- SRSF3 (107514680): serine/arginine-rich splicing factor 3 [K12892]
- SRSF7 (107519534): serine/arginine-rich splicing factor 7 isoform X1 [K12896]
- NXF3 (107519684): nuclear RNA export factor 3 isoform X1 [K14284]
- 107506262: LOW QUALITY PROTEIN: nuclear RNA export factor 2-like [K14284]
- NXF1 (107501584): nuclear RNA export factor 1 [K14284]
- NXT2 (107519301): NTF2-related export protein 2 isoform X1 [K14285]
- NXT1 (107498637): NTF2-related export protein 1 [K14285]
- GLE1 (107500796): nucleoporin GLE1 isoform X1 [K18723]
- TPR (107521613): nucleoprotein TPR isoform X1 [K09291]
- NUP50 (107505526): nuclear pore complex protein Nup50 isoform X1 [K14295]
- NUP153 (107516274): LOW QUALITY PROTEIN: nuclear pore complex protein Nup153 [K14296]
- NUP98 (107517364): nuclear pore complex protein Nup98-Nup96 isoform X1 [K14297]
- RAE1 (107500089): LOW QUALITY PROTEIN: mRNA export factor [K14298]
- SEC13 (107498352): protein SEC13 homolog isoform X1 [K14004]
- SEH1L (107497711): nucleoporin SEH1 isoform X1 [K14299]
- NUP133 (107520058): nuclear pore complex protein Nup133 [K14300]
- NUP107 (107512677): nuclear pore complex protein Nup107 [K14301]
- NUP37 (107501178): nucleoporin Nup37 [K14302]
- NUP160 (107511827): nuclear pore complex protein Nup160 [K14303]
- NUP85 (107503775): nuclear pore complex protein Nup85 isoform X1 [K14304]
- NUP43 (107518461): nucleoporin Nup43 [K14305]
- NUP62CL (107498601): nucleoporin-62 C-terminal-like protein isoform X1 [K14306]
- NUP62 (107500429): nuclear pore glycoprotein p62 [K14306]
- NUP58 (107520894): nucleoporin p58/p45 isoform X1 [K14307]
- NUP54 (107516363): nucleoporin p54 isoform X1 [K14308]
- NUP93 (107499657): nuclear pore complex protein Nup93 isoform X1 [K14309]
- NUP205 (107498236): nuclear pore complex protein Nup205 [K14310]
- NUP188 (107504522): nucleoporin NUP188 homolog isoform X1 [K14311]
- NUP155 (107509718): nuclear pore complex protein Nup155 isoform X1 [K14312]
- NUP35 (107513281): nucleoporin NUP53 isoform X1 [K14313]
- NUP210 (107505419): nuclear pore membrane glycoprotein 210 isoform X1 [K14314]
- NUP210L (107509173): nuclear pore membrane glycoprotein 210-like isoform X1 [K14314]
- NDC1 (107497948): nucleoporin NDC1 [K14315]
- POM121L2 (107504644): POM121-like protein 2 [K14316]
- POM121C (107511807): nuclear envelope pore membrane protein POM 121C isoform X1 [K14316]
- NUP214 (107504554): nuclear pore complex protein Nup214 isoform X1 [K14317]
- 107504493: nuclear pore complex protein Nup88 isoform X1 [K14318]
- NUP88 (107509448): nuclear pore complex protein Nup88-like [K14318]
- RANBP2 (107519863): E3 SUMO-protein ligase RanBP2 isoform X1 [K12172; EC 2.3.2.-]
- SETX (107504565): LOW QUALITY PROTEIN: probable helicase senataxin [K10706; EC 5.6.2.5, 5.6.2.3]
- CHCHD10 (107501267): coiled-coil-helix-coiled-coil-helix domain-containing protein 10, mitochondrial [K22759]
- HSPA5 (107506635): endoplasmic reticulum chaperone BiP [K09490; EC 5.6.1.10]
- VAPB (107500046): vesicle-associated membrane protein-associated protein B/C [K10707]
- ATF6 (107502472): cyclic AMP-dependent transcription factor ATF-6 alpha [K09054]
- DDIT3 (107501502): DNA damage-inducible transcript 3 protein [K04452]
- ERN1 (107502023): serine/threonine-protein kinase/endoribonuclease IRE1 isoform X1 [K08852; EC 2.7.11.1, 3.1.26.-]
- XBP1 (107520486): LOW QUALITY PROTEIN: X-box-binding protein 1 [K09027]
- TRAF2 (107503081): TNF receptor-associated factor 2 isoform X3 [K03173; EC 2.3.2.27]
- MAP3K5 (107521291): mitogen-activated protein kinase kinase kinase 5 isoform X1 [K04426; EC 2.7.11.25]
- 107504291: caspase 12 [K04741; EC 3.4.22.-]
- EIF2AK3 (107512376): eukaryotic translation initiation factor 2-alpha kinase 3 isoform X1 [K08860; EC 2.7.11.1]
- EIF2S1 (107503258): eukaryotic translation initiation factor 2 subunit 1 [K03237]
- ATF4 (107500816): cyclic AMP-dependent transcription factor ATF-4 [K04374]
- ITPR3 (107511965): inositol 1,4,5-trisphosphate receptor type 3 isoform X1 [K04960]
- SIGMAR1 (107502870): sigma non-opioid intracellular receptor 1 isoform X1 [K20719]
- TNF (107498497): tumor necrosis factor [K03156]
- TNFRSF1A (107519788): tumor necrosis factor receptor superfamily member 1A isoform X1 [K03158]
- TNFRSF1B (107513133): tumor necrosis factor receptor superfamily member 1B [K05141]
- DAXX (107511976): death domain-associated protein 6 [K02308]
- MAP2K3 (107506757): dual specificity mitogen-activated protein kinase kinase 3 [K04432; EC 2.7.12.2]
- MAP2K6 (107510279): dual specificity mitogen-activated protein kinase kinase 6 isoform X1 [K04433; EC 2.7.12.2]
- MAPK14 (107497883): mitogen-activated protein kinase 14 isoform X1 [K04441; EC 2.7.11.24]
- MAPK13 (107497895): mitogen-activated protein kinase 13 [K04441; EC 2.7.11.24]
- MAPK12 (107500264): mitogen-activated protein kinase 12 isoform X1 [K04441; EC 2.7.11.24]
- MAPK11 (107500274): mitogen-activated protein kinase 11 isoform X4 [K04441; EC 2.7.11.24]
- NOS1 (107513162): nitric oxide synthase, brain [K13240; EC 1.14.13.39]
- CCS (107513863): copper chaperone for superoxide dismutase [K04569]
- GPX2 (107509312): glutathione peroxidase 2 [K00432; EC 1.11.1.9]
- GPX8 (107509647): probable glutathione peroxidase 8 isoform X1 [K00432; EC 1.11.1.9]
- GPX5 (107504238): epididymal secretory glutathione peroxidase isoform X1 [K00432; EC 1.11.1.9]
- GPX1 (107513349): glutathione peroxidase 1 [K00432; EC 1.11.1.9]
- 107505650: LOW QUALITY PROTEIN: glutathione peroxidase 1-like [K00432; EC 1.11.1.9]
- GPX3 (107497149): glutathione peroxidase 3 [K00432; EC 1.11.1.9]
- GPX7 (107497960): glutathione peroxidase 7 isoform X1 [K00432; EC 1.11.1.9]
- CAT (107504104): catalase [K03781; EC 1.11.1.6]
- PRPH (107514244): peripherin [K07607]
- NEFL (107512531): neurofilament light polypeptide [K04572]
- NEFM (107512532): neurofilament medium polypeptide [K04573]
- NEFH (107520482): LOW QUALITY PROTEIN: neurofilament heavy polypeptide [K04574]
- PFN3 (107517535): profilin-3 [K05759]
- PFN2 (107516596): profilin-2 isoform X1 [K05759]
- PFN1 (107509489): profilin-1 [K05759]
- 107499322: profilin-1-like [K05759]
- PFN4 (107498552): profilin-4 isoform X1 [K05759]
- ACTG1 (107520262): actin, cytoplasmic 2 [K05692]
- ACTB (107515934): actin, cytoplasmic 1 [K05692]
- ANXA11 (107520804): annexin A11 isoform X1 [K17095]
- ANXA7 (107516848): annexin A7 isoform X1 [K17095]
- KIF5C (107513931): kinesin heavy chain [K10396; EC 5.6.1.3]
- KIF5B (107518439): kinesin-1 heavy chain [K10396; EC 5.6.1.3]
- KIF5A (107501516): kinesin heavy chain isoform X1 [K10396; EC 5.6.1.3]
- KLC3 (107513627): kinesin light chain 3 [K10407]
- KLC2 (107497533): kinesin light chain 2 [K10407]
- KLC1 (107498378): kinesin light chain 1 isoform X1 [K10407]
- KLC4 (107501964): kinesin light chain 4 isoform X1 [K10407]
- 107516782: tubulin alpha-1B chain-like [K07374]
- TUBA8 (107500328): tubulin alpha-8 chain isoform X1 [K07374]
- 107497847: LOW QUALITY PROTEIN: tubulin alpha-3 chain-like [K07374]
- 107497857: tubulin alpha-3 chain-like [K07374]
- 107514242: tubulin alpha-1A chain isoform X1 [K07374]
- 107514243: tubulin alpha-1C chain [K07374]
- 107516732: tubulin alpha-4A chain isoform X1 [K07374]
- 107502098: tubulin beta-3 chain [K07375]
- TUBB4B (107503105): tubulin beta-4B chain [K07375]
- TUBB4A (107511148): tubulin beta-4A chain [K07375]
- TUBB2A (107521721): tubulin beta-2A chain [K07375]
- TUBB2B (107521722): tubulin beta-2B chain [K07375]
- TUBB1 (107500090): tubulin beta-1 chain [K07375]
- TUBB6 (107497724): tubulin beta-6 chain isoform X2 [K07375]
- TUBB (107498082): tubulin beta chain [K07375]
- DCTN1 (107502898): dynactin subunit 1 isoform X1 [K04648]
- DCTN2 (107501501): dynactin subunit 2 isoform X1 [K10424]
- DCTN3 (107502859): dynactin subunit 3 [K10425]
- DCTN4 (107497166): dynactin subunit 4 isoform X1 [K10426]
- DCTN5 (107516090): dynactin subunit 5 [K10427]
- DCTN6 (107505788): dynactin subunit 6 [K10428]
- ACTR1A (107515575): alpha-centractin [K16575]
- ACTR1B (107509969): beta-centractin isoform X1 [K16575]
- ACTR10 (107502129): actin-related protein 10 isoform X1 [K16576]
- DNAH12 (107503393): dynein heavy chain 12, axonemal isoform X1 [K10408]
- DNAH10 (107504601): LOW QUALITY PROTEIN: dynein heavy chain 10, axonemal [K10408]
- DNAH1 (107498566): dynein heavy chain 1, axonemal isoform X1 [K10408]
- DNAH6 (107506355): LOW QUALITY PROTEIN: dynein heavy chain 6, axonemal [K10408]
- DNAH5 (107514440): LOW QUALITY PROTEIN: dynein heavy chain 5, axonemal [K10408]
- DNAH2 (107515685): dynein heavy chain 2, axonemal isoform X1 [K10408]
- DNAH8 (107515695): LOW QUALITY PROTEIN: dynein heavy chain 8, axonemal-like [K10408]
- DNAH7 (107508404): LOW QUALITY PROTEIN: dynein heavy chain 7, axonemal [K10408]
- DNAH17 (107510065): LOW QUALITY PROTEIN: dynein heavy chain 17, axonemal [K10408]
- DNAH11 (107518131): dynein heavy chain 11, axonemal isoform X1 [K10408]
- 107515470: dynein heavy chain 8, axonemal isoform X1 [K10408]
- DNAH9 (107517402): dynein heavy chain 9, axonemal isoform X1 [K10408]
- DNAH3 (107516076): dynein heavy chain 3, axonemal [K10408]
- DNAH14 (107521068): LOW QUALITY PROTEIN: dynein heavy chain 14, axonemal [K10408]
- DNALI1 (107517072): LOW QUALITY PROTEIN: axonemal dynein light intermediate polypeptide 1 [K10410]
- DNAI1 (107502815): dynein intermediate chain 1, axonemal [K10409]
- DNAI2 (107510260): LOW QUALITY PROTEIN: dynein intermediate chain 2, axonemal [K11143]
- DNAL1 (107505020): dynein light chain 1, axonemal [K10411]
- DNAL4 (107519300): dynein light chain 4, axonemal isoform X1 [K10412]
- SLC1A2 (107499243): excitatory amino acid transporter 2 isoform X1 [K05613]
- NOS2 (107497410): nitric oxide synthase, inducible isoform X1 [K13241; EC 1.14.13.39]
- GRIA1 (107521882): glutamate receptor 1 isoform X2 [K05197]
- GRIA2 (107507556): glutamate receptor 2 isoform X1 [K05198]
- GRIN1 (107503090): glutamate receptor ionotropic, NMDA 1 isoform X1 [K05208]
- GRIN2A (107514651): glutamate receptor ionotropic, NMDA 2A isoform X1 [K05209]
- GRIN2B (107508606): glutamate receptor ionotropic, NMDA 2B [K05210]
- GRIN2C (107503801): glutamate receptor ionotropic, NMDA 2C isoform X1 [K05211]
- GRIN2D (107498864): glutamate receptor ionotropic, NMDA 2D [K05212]
- NRG1 (107505812): pro-neuregulin-1, membrane-bound isoform isoform X1 [K05455]
- NRG2 (107521551): pro-neuregulin-2, membrane-bound isoform isoform X1 [K05456]
- NRG3 (107498386): LOW QUALITY PROTEIN: pro-neuregulin-3, membrane-bound isoform [K05457]
- ERBB4 (107517636): receptor tyrosine-protein kinase erbB-4 isoform X1 [K05085; EC 2.7.10.1]

[Compounds on the reference map, across all species]
H2O; ADP; L-Glutamate; Hydrogen peroxide; DNA; RNA; L-Arginine; Copper; Calcium cation; Nitric oxide; Superoxide; 1-Phosphatidyl-1D-myo-inositol 3-phosphate; Hydroxyl radical; Peroxynitrite

[Related pathways]
- Oxidative phosphorylation; Nucleocytoplasmic transport; Proteasome; MAPK signaling pathway; ErbB signaling pathway; Calcium signaling pathway; p53 signaling pathway; Mitophagy - animal; Autophagy - animal; Protein processing in endoplasmic reticulum; Apoptosis; Glutamatergic synapse; Regulation of actin cytoskeleton
